UDP-alpha-D-glucuronate biosynthesis in Trichinella papuae

Class: Nucleotide-sugar biosynthesis. Proteins placed by automatic annotation (unreviewed entries).

Sub-pathway: UDP-alpha-D-glucuronate from UDP-alpha-D-glucose
Step 1 of 1: UDP-glucose 6-dehydrogenase (EC 1.1.1.22). Genes: UGDH (T10_3996, A0A0V1MB69)
  UDP-alpha-D-glucose + 2 NAD(+) + H2O = UDP-alpha-D-glucuronate + 2 NADH + 3 H(+) [RHEA:23596]
